Acetyl-CoA biosynthesis in Salimicrobium jeotgali

Class: Metabolic intermediate biosynthesis. Proteins placed by automatic annotation (unreviewed entries).

Sub-pathway: acetyl-CoA from acetate
Step 1 of 2: acetate kinase (EC 2.7.2.1). Genes: ackA (MJ3_10930, K2GKL4)
  acetate + ATP = acetyl phosphate + ADP [RHEA:11352]
